Organism: Clostridium muellerianum. Proteins placed by automatic annotation (unreviewed entries).

Sub-pathway: iminoaspartate from L-aspartate (oxidase route)
Step 1 of 1: L-aspartate oxidase (EC 1.4.3.16). Genes: HBE96_19110 (A0A7Y0EJP4)
  L-aspartate + O2 = iminosuccinate + H2O2 [RHEA:25876]

Sub-pathway: nicotinate D-ribonucleotide from nicotinate
Step 1 of 1: nicotinate phosphoribosyltransferase (EC 6.3.4.21). Genes: HBE96_10645 (A0A7Y0EGN2)
  5-phospho-alpha-D-ribose 1-diphosphate + nicotinate + ATP + H2O = nicotinate beta-D-ribonucleotide + ADP + phosphate + diphosphate [RHEA:36163]

Sub-pathway: quinolinate from iminoaspartate
Step 1 of 1: quinolinate synthase (EC 2.5.1.72). Genes: nadA (HBE96_19115, A0A7Y0EKH8)
  iminosuccinate + dihydroxyacetone phosphate = quinolinate + phosphate + 2 H2O + H(+) [RHEA:25888]

Sub-pathway: nicotinate D-ribonucleotide from quinolinate
Step 1 of 1: nicotinate-nucleotide diphosphorylase (carboxylating) (EC 2.4.2.19). Genes: nadC (HBE96_19105, A0A7Y0ELR2)
  nicotinate beta-D-ribonucleotide + CO2 + diphosphate = quinolinate + 5-phospho-alpha-D-ribose 1-diphosphate + 2 H(+) [RHEA:12733]

Sub-pathway: deamido-NAD(+) from nicotinate D-ribonucleotide
Step 1 of 1: nicotinate-nucleotide adenylyltransferase (EC 2.7.7.18). Genes: nadD (HBE96_18250, A0A7Y0EJJ6)
  nicotinate beta-D-ribonucleotide + ATP + H(+) = deamido-NAD(+) + diphosphate [RHEA:22860]

Sub-pathway: NAD(+) from deamido-NAD(+) (L-Gln route)
Step 1 of 1: NAD(+) synthase (glutamine-hydrolyzing) (EC 6.3.5.1). Genes: HBE96_06895 (A0A7Y0EFC1), nadE (HBE96_09385, A0A7Y0HN84)
  deamido-NAD(+) + L-glutamine + ATP + H2O = L-glutamate + AMP + diphosphate + NAD(+) + H(+) [RHEA:24384]

Sub-pathway: NAD(+) from deamido-NAD(+) (ammonia route)
Step 1 of 1: NAD(+) synthase (EC 6.3.1.5). Genes: nadE (HBE96_11545, A0A7Y0HMT9)
  deamido-NAD(+) + NH4(+) + ATP = AMP + diphosphate + NAD(+) + H(+) [RHEA:21188]

Pathway: NAD(+) biosynthesis (cofactor biosynthesis) in Clostridium muellerianum.
